RNA processing > messenger ribonucleoparticle (mRNP) export > TREX/THO mRNP trafficking complex > THO subcomplex > component THOC5
Oropetium thomaeum, MapMan bin assignment (PLAZA 5.0)

Identifier: 16.10.1.1.4
Parent bin: RNA processing > messenger ribonucleoparticle (mRNP) export > TREX/THO mRNP trafficking complex > THO subcomplex

Genes assigned to this bin (1):
- Ot_Chr1_g04321
